A KEGG organism pathway
Organism: Harpegnathos saltator (Jerdon's jumping ant) (Eukaryotes > Animals > Insects > Hymenoptera)
The steps and any description are KEGG's general ones. This genome's genes are matched to them by orthology.

[Reaction sequence 1]
Step 1: Uracil <=> 5,6-Dihydrouracil. 5,6-Dihydrouracil + NADP+ <=> Uracil + NADPH + H+ (R00978, EC 1.3.1.2). Catalysed by dihydropyrimidine dehydrogenase (NADP+): su(r) (105186354).
Step 2: 5,6-Dihydrouracil <=> 3-Ureidopropionate. 5,6-Dihydrouracil + H2O <=> 3-Ureidopropionate (R02269, EC 3.5.2.2). Catalysed by dihydropyrimidinase: CRMP (105181160).
Step 3: 3-Ureidopropionate => beta-Alanine. 3-Ureidopropionate + H2O <=> beta-Alanine + CO2 + Ammonia (R00905, EC 3.5.1.6). Catalysed by beta-ureidopropionase: pyd3 (105191399).
Step 4: New starting compound: Thymine <=> (R)-5,6-Dihydrothymine. (R)-5,6-Dihydrothymine + NADP+ <=> Thymine + NADPH + H+ (R01415, EC 1.3.1.2). Catalysed by dihydropyrimidine dehydrogenase (NADP+): su(r).
Step 5: (R)-5,6-Dihydrothymine <=> (R)-3-Ureidoisobutyrate. (R)-5,6-Dihydrothymine + H2O <=> (R)-3-Ureidoisobutyrate (R03055, EC 3.5.2.2). Catalysed by dihydropyrimidinase: CRMP.
Step 6: (R)-3-Ureidoisobutyrate => (R)-3-Amino-2-methylpropanoate. (R)-3-Ureidoisobutyrate + H2O <=> (R)-3-Amino-2-methylpropanoate + CO2 + Ammonia (R04666, EC 3.5.1.6). Catalysed by beta-ureidopropionase: pyd3.

[Reaction sequence 2]
Step 1: UDP => dUDP. dUDP + Thioredoxin disulfide + H2O <=> Thioredoxin + UDP (R02018, EC 1.17.4.1). Catalysed by ribonucleoside-diphosphate reductase subunit M1: 105183976, 105189123; ribonucleoside-diphosphate reductase subunit M2: RnrS (105191222).
Step 2: dUDP <=> dUTP. ATP + dUDP <=> ADP + dUTP (R02331, EC 2.7.4.6). Catalysed by nucleoside-diphosphate kinase: 105190759, nmdyn-D7 (105187279), awd (105190540).
Step 3: dUTP => dUMP. dUTP + H2O <=> dUMP + Diphosphate (R02100, EC 3.6.1.23). Catalysed by dUTP diphosphatase: 105187041.
Step 4: dUMP => dTMP. dUMP + 5,10-Methylenetetrahydrofolate <=> Dihydrofolate + dTMP (R02101, EC 2.1.1.45). Catalysed by thymidylate synthase: Ts (105189733).
Step 5: dTMP => dTDP. ATP + dTMP <=> ADP + dTDP (R02094, EC 2.7.4.9). Catalysed by dTMP kinase: 105185441.
Step 6: dTDP <=> dTTP. ATP + dTDP <=> ADP + dTTP (R02093, EC 2.7.4.6). Catalysed by nucleoside-diphosphate kinase: 105190759, nmdyn-D7, awd.

[Reaction sequence 3]
Step 1: UMP <=> UDP. ATP + UMP <=> ADP + UDP (R00158, EC 2.7.4.14). Catalysed by UMP-CMP kinase: Dak1 (105191229).
Step 2: UDP <=> UTP. ATP + UDP <=> ADP + UTP (R00156, EC 2.7.4.6). Catalysed by nucleoside-diphosphate kinase: 105190759, nmdyn-D7, awd.
Step 3: UTP => CTP. ATP + UTP + Ammonia <=> ADP + Orthophosphate + CTP (R00571, EC 6.3.4.2). Catalysed by CTP synthase: Ctps (105180653). Alternatively: ATP + UTP + L-Glutamine + H2O <=> ADP + Orthophosphate + CTP + L-Glutamate (R00573, EC 6.3.4.2). Catalysed by CTP synthase: Ctps.
Step 4: CTP <=> CDP. ATP + CDP <=> ADP + CTP (R00570, EC 2.7.4.6). Catalysed by nucleoside-diphosphate kinase: 105190759, nmdyn-D7, awd.

[Reaction sequence 4]
Step 1: ADP => dADP. dADP + Thioredoxin disulfide + H2O <=> Thioredoxin + ADP (R02017, EC 1.17.4.1). Catalysed by ribonucleoside-diphosphate reductase subunit M1: 105183976, 105189123; ribonucleoside-diphosphate reductase subunit M2: RnrS.
Step 2: dADP => dATP. ATP + dADP <=> ADP + dATP (R01137, EC 2.7.4.6). Catalysed by nucleoside-diphosphate kinase: 105190759, nmdyn-D7, awd.
Step 3: New starting compound: GDP => dGDP. dGDP + Thioredoxin disulfide + H2O <=> GDP + Thioredoxin (R02019, EC 1.17.4.1). Catalysed by ribonucleoside-diphosphate reductase subunit M1: 105183976, 105189123; ribonucleoside-diphosphate reductase subunit M2: RnrS.
Step 4: dGDP => dGTP. ATP + dGDP <=> ADP + dGTP (R01857, EC 2.7.4.6). Catalysed by nucleoside-diphosphate kinase: 105190759, nmdyn-D7, awd.
Step 5: New starting compound: CDP => dCDP. dCDP + Thioredoxin disulfide + H2O <=> Thioredoxin + CDP (R02024, EC 1.17.4.1). Catalysed by ribonucleoside-diphosphate reductase subunit M1: 105183976, 105189123; ribonucleoside-diphosphate reductase subunit M2: RnrS.
Step 6: dCDP <=> dCTP. ATP + dCDP <=> ADP + dCTP (R02326, EC 2.7.4.6). Catalysed by nucleoside-diphosphate kinase: 105190759, nmdyn-D7, awd.
Step 7: New starting compound: UDP => dUDP. Reaction R02018 (105183976, 105189123, RnrS), as in step 1 of reaction sequence 2.
Step 8: dUDP <=> dUTP. Reaction R02331 (105190759, nmdyn-D7, awd), as in step 2 of reaction sequence 2.

[Reaction sequence 5]
Step 1: L-Glutamine => Carbamoyl phosphate. 2 ATP + L-Glutamine + HCO3- + H2O <=> 2 ADP + Orthophosphate + L-Glutamate + Carbamoyl phosphate (R00575, EC 6.3.5.5). Catalysed by carbamoyl-phosphate synthase / aspartate carbamoyltransferase / dihydroorotase: rudimentary (105191437).
Step 2: Carbamoyl phosphate => N-Carbamoyl-L-aspartate. Carbamoyl phosphate + L-Aspartate <=> Orthophosphate + N-Carbamoyl-L-aspartate (R01397, EC 2.1.3.2). Catalysed by carbamoyl-phosphate synthase / aspartate carbamoyltransferase / dihydroorotase: rudimentary.
Step 3: N-Carbamoyl-L-aspartate <=> (S)-Dihydroorotate. (S)-Dihydroorotate + H2O <=> N-Carbamoyl-L-aspartate (R01993, EC 3.5.2.3). Catalysed by carbamoyl-phosphate synthase / aspartate carbamoyltransferase / dihydroorotase: rudimentary.
Step 4: (S)-Dihydroorotate <=> Orotate. (S)-Dihydroorotate + Quinone <=> Orotate + Hydroquinone (R01868, EC 1.3.5.2). Catalysed by dihydroorotate dehydrogenase: Dhod (105185731).
Step 5: Orotate + 5-Phospho-alpha-D-ribose 1-diphosphate <=> Orotidine 5'-phosphate. Orotidine 5'-phosphate + Diphosphate <=> Orotate + 5-Phospho-alpha-D-ribose 1-diphosphate (R01870, EC 2.4.2.10). Catalysed by uridine monophosphate synthetase: r-l (105190409).
Step 6: Orotidine 5'-phosphate => UMP. Orotidine 5'-phosphate <=> UMP + CO2 (R00965, EC 4.1.1.23). Catalysed by uridine monophosphate synthetase: r-l.

[Further reactions]
* UMP => Uridine. UMP + H2O <=> Uridine + Orthophosphate (R00963, EC 3.1.3.5). Catalysed by 5'-nucleotidase: Nt5b (105189510); 5'-nucleotidase: 105185743.
* Uridine => UMP. ATP + Uridine <=> ADP + UMP (R00964, EC 2.7.1.48). Catalysed by uridine kinase: Uck (105181050), 105191372.
* Uracil <=> Pseudouridine 5'-phosphate. Uracil + D-Ribose 5-phosphate <=> Pseudouridine 5'-phosphate + H2O (R01055, EC 4.2.1.70). Catalysed by pseudouridylate synthase / pseudouridine kinase: 105180730.
* Uridine => UMP. UTP + Uridine <=> UDP + UMP (R00967). Catalysed by uridine kinase: Uck, 105191372.
* Uridine => UMP. GTP + Uridine <=> GDP + UMP (R00968, EC 2.7.1.48). Catalysed by uridine kinase: Uck, 105191372.
* Uridine => UMP. ITP + Uridine <=> IDP + UMP (R00970). Catalysed by uridine kinase: Uck, 105191372.
* Uridine <=> Uracil. Uridine + Orthophosphate <=> Uracil + alpha-D-Ribose 1-phosphate (R01876, EC 2.4.2.3). Catalysed by uridine phosphorylase: 105185491.
* Uridine => UMP. dGTP + Uridine <=> dGDP + UMP (R01880). Catalysed by uridine kinase: Uck, 105191372.
* Uridine => UMP. dTTP + Uridine <=> dTDP + UMP (R02097). Catalysed by uridine kinase: Uck, 105191372.
* Uridine => UMP. dCTP + Uridine <=> dCDP + UMP (R02327). Catalysed by uridine kinase: Uck, 105191372.
* Uridine => UMP. dUTP + Uridine <=> dUDP + UMP (R02332). Catalysed by uridine kinase: Uck, 105191372.
* UDP => UMP. UDP + H2O <=> UMP + Orthophosphate (R00155, EC 3.6.1.6). Catalysed by ectonucleoside triphosphate diphosphohydrolase 5/6: 105186558; soluble calcium-activated nucleotidase 1: 105186857.
* dUMP => dUDP. ATP + dUMP <=> ADP + dUDP (R02098, EC 2.7.4.9). Catalysed by dTMP kinase: 105185441.
* dUMP => Deoxyuridine. dUMP + H2O <=> Deoxyuridine + Orthophosphate (R02102, EC 3.1.3.5, 3.1.3.89). Catalysed by 5'-nucleotidase: Nt5b; 5'-deoxynucleotidase: 105188911; 5'-nucleotidase: 105185743.
* Deoxyuridine => dUMP. ATP + Deoxyuridine <=> ADP + dUMP (R02099, EC 2.7.1.145). Catalysed by deoxynucleoside kinase: dnk (105187065), 105188611.
* Deoxyuridine <=> Uracil. Deoxyuridine + Orthophosphate <=> Uracil + 2-Deoxy-D-ribose 1-phosphate (R02484, EC 2.4.2.3). Catalysed by uridine phosphorylase: 105185491.
* dTMP => Thymidine. dTMP + H2O <=> Thymidine + Orthophosphate (R01569, EC 3.1.3.5, 3.1.3.89). Catalysed by 5'-nucleotidase: Nt5b; 5'-deoxynucleotidase: 105188911; 5'-nucleotidase: 105185743.
* Thymidine => dTMP. ATP + Thymidine <=> ADP + dTMP (R01567, EC 2.7.1.145). Catalysed by deoxynucleoside kinase: dnk, 105188611.
* Cytidine => CMP. ATP + Cytidine <=> ADP + CMP (R00513, EC 2.7.1.48). Catalysed by uridine kinase: Uck, 105191372.
* CMP => Cytidine. CMP + H2O <=> Cytidine + Orthophosphate (R00511, EC 3.1.3.5, 3.1.3.91). Catalysed by 5'-nucleotidase: Nt5b; 5'-nucleotidase: 105185743; 7-methylguanosine nucleotidase: cN-IIIB (105189741).
* Cytidine => CMP. UTP + Cytidine <=> UDP + CMP (R00516). Catalysed by uridine kinase: Uck, 105191372.
* CMP <=> CDP. ATP + CMP <=> ADP + CDP (R00512, EC 2.7.4.14). Catalysed by UMP-CMP kinase: Dak1.
* dCMP => dUMP. dCMP + H2O <=> dUMP + Ammonia (R01663, EC 3.5.4.12). Catalysed by dCMP deaminase: 105185305.
* dCMP => Deoxycytidine. dCMP + H2O <=> Deoxycytidine + Orthophosphate (R01664, EC 3.1.3.5, 3.1.3.89). Catalysed by 5'-nucleotidase: Nt5b; 5'-deoxynucleotidase: 105188911; 5'-nucleotidase: 105185743.
* Deoxycytidine => dCMP. ATP + Deoxycytidine <=> ADP + dCMP (R01666, EC 2.7.1.145). Catalysed by deoxynucleoside kinase: dnk, 105188611.
* dCMP <=> dCDP. ATP + dCMP <=> ADP + dCDP (R01665, EC 2.7.4.14). Catalysed by UMP-CMP kinase: Dak1.
* 2'-Deoxy-5-hydroxymethylcytidine-5'-diphosphate => 2'-Deoxy-5-hydroxymethylcytidine-5'-triphosphate. 2'-Deoxy-5-hydroxymethylcytidine-5'-diphosphate + ATP <=> 2'-Deoxy-5-hydroxymethylcytidine-5'-triphosphate + ADP (R00139, EC 2.7.4.6). Catalysed by nucleoside-diphosphate kinase: 105190759, nmdyn-D7, awd.
* Deoxycytidine => Deoxyuridine. Deoxycytidine + H2O <=> Deoxyuridine + Ammonia (R02485, EC 3.5.4.5). Catalysed by cytidine deaminase: 105190142.
* Cytidine => CMP. GTP + Cytidine <=> GDP + CMP (R00517, EC 2.7.1.48). Catalysed by uridine kinase: Uck, 105191372.
* Cytidine => CMP. dATP + Cytidine <=> dADP + CMP (R01548). Catalysed by uridine kinase: Uck, 105191372.
* Cytidine => Uridine. Cytidine + H2O <=> Uridine + Ammonia (R01878, EC 3.5.4.5). Catalysed by cytidine deaminase: 105190142.
* Cytidine => CMP. dGTP + Cytidine <=> dGDP + CMP (R02091). Catalysed by uridine kinase: Uck, 105191372.
* Cytidine => CMP. dCTP + Cytidine <=> dCDP + CMP (R02371). Catalysed by uridine kinase: Uck, 105191372.
* Cytidine => CMP. dUTP + Cytidine <=> dUDP + CMP (R02372). Catalysed by uridine kinase: Uck, 105191372.
* P1,P4-Bis(5'-uridyl) tetraphosphate => UTP. P1,P4-Bis(5'-uridyl) tetraphosphate + H2O <=> UTP + UMP (R00969, EC 3.6.1.17). Catalysed by bis(5'-nucleosidyl)-tetraphosphatase: Apf (105183962).
* Pseudouridine => Pseudouridine 5'-phosphate. ATP + Pseudouridine <=> ADP + Pseudouridine 5'-phosphate (R03315, EC 2.7.1.83). Catalysed by pseudouridylate synthase / pseudouridine kinase: 105180730.

Name of this pathway: Pyrimidine metabolism - Harpegnathos saltator (Jerdon's jumping ant)
KEGG pathway hst00240
Class: Metabolism > Nucleotide metabolism

[Modules complete in this genome]
* Pyrimidine degradation, uracil => beta-alanine, thymine => 3-aminoisobutanoate (M00046)
* Pyrimidine ribonucleotide biosynthesis, UMP => UDP/UTP,CDP/CTP (M00052)
* Deoxyribonucleotide biosynthesis, ADP/GDP/CDP/UDP => dATP/dGTP/dCTP/dUTP (M00053)
* Pyrimidine deoxyribonucleotide biosynthesis, UDP => dTTP (M00938)
